RNA processing > organelle machinery > RNA modification > C-to-U RNA editing > PPR-type RNA editing factor activities > RNA editing factor (MEF20)
Trifolium pratense, MapMan bin assignment (PLAZA 5.0)

Identifier: 16.11.3.3.4.15
Parent bin: RNA processing > organelle machinery > RNA modification > C-to-U RNA editing > PPR-type RNA editing factor activities

Genes assigned to this bin (1):
- TPR.G12275
